Regulon: Bostr.28354s0001 targets
Species: Boechera stricta
Database: PlantRegMap
Method: promoter scan with the factor's binding motif, no further support

Genes with the motif in their promoter (1500):
Bostr.4485s0010, Bostr.3148s0277, Bostr.20903s0130, Bostr.23794s0485, Bostr.29223s0160, Bostr.0568s0125, Bostr.7128s0435, Bostr.5325s0082, Bostr.7867s0662, Bostr.10273s0299, Bostr.22539s0001, Bostr.12659s0211, Bostr.10689s0036, Bostr.2902s0231, Bostr.20055s0026, Bostr.23794s0374, Bostr.25463s0300, Bostr.0556s0732, Bostr.18473s0150, Bostr.7867s0398, Bostr.7867s1189, Bostr.10273s0029, Bostr.7128s0100, Bostr.29044s0080, Bostr.28625s0214,
Bostr.25993s0025, Bostr.12659s0423, Bostr.30275s0012, Bostr.19046s0027, Bostr.7867s1435, Bostr.10199s0052, Bostr.24513s0217, Bostr.10273s0411, Bostr.0556s0343, Bostr.26527s0023, Bostr.25219s0407, Bostr.18473s0322, Bostr.3359s0017, Bostr.28625s0016, Bostr.15774s0061, Bostr.7128s0087, Bostr.18473s0123, Bostr.3053s0009, Bostr.3742s0001, Bostr.15697s0392, Bostr.3933s0001, Bostr.3288s0106, Bostr.0556s0300, Bostr.24513s0032, Bostr.25993s0217,
Bostr.4824s0065, Bostr.10273s0354, Bostr.27991s0157, Bostr.7867s0232, Bostr.25993s0153, Bostr.29223s0029, Bostr.25993s0376, Bostr.2128s0074, Bostr.26527s0290, Bostr.24399s0016, Bostr.2570s0086, Bostr.0556s0141, Bostr.14419s0046, Bostr.7867s1628, Bostr.13158s0212, Bostr.19424s0755, Bostr.25993s0476, Bostr.2983s0203, Bostr.18473s0359, Bostr.18473s0124, Bostr.0697s0027, Bostr.29827s0286, Bostr.10040s0349, Bostr.10040s0067, Bostr.26833s0101,
Bostr.7867s0649, Bostr.26833s0019, Bostr.25993s0409, Bostr.13671s0087, Bostr.10040s0329, Bostr.6864s0202, Bostr.20505s0109, Bostr.21942s0012, Bostr.25463s0411, Bostr.25993s0149, Bostr.23794s0333, Bostr.0597s0154, Bostr.27895s0121, Bostr.26527s0402, Bostr.7867s0063, Bostr.3279s0005, Bostr.10273s0079, Bostr.15697s0124, Bostr.28625s0263, Bostr.7867s1015, Bostr.26527s0409, Bostr.7128s0359, Bostr.18473s0262, Bostr.0697s0086, Bostr.16335s0021,
Bostr.7867s0817, Bostr.7365s0068, Bostr.23447s0001, Bostr.29223s0019, Bostr.15697s0269, Bostr.6251s0065, Bostr.22157s0104, Bostr.2902s0075, Bostr.18473s0366, Bostr.29223s0034, Bostr.25993s0536, Bostr.25993s0198, Bostr.25993s0563, Bostr.20129s0303, Bostr.20055s0017, Bostr.13671s0071, Bostr.15654s0085, Bostr.30275s0006, Bostr.6864s0187, Bostr.26833s0108, Bostr.12659s0183, Bostr.15697s0421, Bostr.13404s0083, Bostr.13129s0114, Bostr.21132s0005,
Bostr.26326s0085, Bostr.30275s0373, Bostr.20129s0327, Bostr.1460s0128, Bostr.19424s0077, Bostr.13129s0318, Bostr.1460s0199, Bostr.25993s0403, Bostr.7867s1484, Bostr.7128s0144, Bostr.22252s0301, Bostr.10273s0392, Bostr.25219s0233, Bostr.2983s0092, Bostr.20505s0092, Bostr.0556s0577, Bostr.0556s0490, Bostr.15697s0354, Bostr.26527s0245, Bostr.26833s0292, Bostr.19424s0612, Bostr.7867s1505, Bostr.20129s0175, Bostr.15697s0348, Bostr.25494s0048,
Bostr.7128s0061, Bostr.25993s0342, Bostr.29246s0047, Bostr.17402s0001, Bostr.25219s0474, Bostr.18473s0198, Bostr.11568s0039, Bostr.13671s0449, Bostr.22252s0300, Bostr.8819s0163, Bostr.19424s0191, Bostr.9600s0005, Bostr.0556s0033, Bostr.12302s0015, Bostr.26675s0216, Bostr.0556s0498, Bostr.20903s0053, Bostr.25463s0155, Bostr.13129s0155, Bostr.2128s0110, Bostr.13158s0349, Bostr.7200s0149, Bostr.3359s0136, Bostr.2983s0131, Bostr.20129s0227,
Bostr.15697s0086, Bostr.7903s0165, Bostr.19046s0026, Bostr.0568s0174, Bostr.26833s0539, Bostr.7128s0658, Bostr.9544s0002, Bostr.26833s0549, Bostr.8819s0028, Bostr.7867s0652, Bostr.11793s0112, Bostr.10040s0011, Bostr.26675s0012, Bostr.2902s0102, Bostr.3148s0027, Bostr.28625s0067, Bostr.29044s0030, Bostr.25463s0339, Bostr.3359s0170, Bostr.26833s0213, Bostr.3148s0121, Bostr.2983s0013, Bostr.3148s0135, Bostr.25463s0310, Bostr.26675s0372,
Bostr.3279s0024, Bostr.12468s0001, Bostr.12659s0336, Bostr.11793s0048, Bostr.25542s0029, Bostr.7128s0572, Bostr.25993s0527, Bostr.18351s0089, Bostr.10689s0014, Bostr.26959s0341, Bostr.7200s0191, Bostr.25463s0341, Bostr.13129s0201, Bostr.13175s0075, Bostr.7867s1341, Bostr.6864s0233, Bostr.7867s0644, Bostr.30275s0463, Bostr.4450s0001, Bostr.10273s0414, Bostr.7867s0274, Bostr.16335s0080, Bostr.10273s0060, Bostr.22157s0025, Bostr.19424s1159,
Bostr.12659s0065, Bostr.12645s0031, Bostr.26675s0177, Bostr.25219s0344, Bostr.13158s0137, Bostr.19424s0499, Bostr.23794s0612, Bostr.7867s0302, Bostr.10273s0027, Bostr.19424s0036, Bostr.29223s0182, Bostr.5022s0019, Bostr.18351s0176, Bostr.7867s0570, Bostr.2983s0141, Bostr.12659s0045, Bostr.11793s0078, Bostr.3148s0234, Bostr.19424s1160, Bostr.5022s0060, Bostr.19424s0633, Bostr.7867s0960, Bostr.6864s0090, Bostr.29827s0233, Bostr.0568s0223,
Bostr.15774s0108, Bostr.25525s0001, Bostr.29223s0142, Bostr.25463s0345, Bostr.3148s0101, Bostr.24513s0127, Bostr.13158s0359, Bostr.26833s0510, Bostr.10689s0137, Bostr.0568s0173, Bostr.25463s0019, Bostr.22539s0002, Bostr.15697s0178, Bostr.15654s0031, Bostr.25463s0018, Bostr.13158s0275, Bostr.26833s0671, Bostr.15697s0198, Bostr.25993s0477, Bostr.7128s0369, Bostr.20129s0477, Bostr.26527s0026, Bostr.27895s0059, Bostr.13129s0287, Bostr.7867s0790,
Bostr.23794s0571, Bostr.7867s0411, Bostr.7903s0059, Bostr.20505s0179, Bostr.26833s0114, Bostr.29396s0001, Bostr.23568s0001, Bostr.23794s0368, Bostr.15697s0394, Bostr.26833s0738, Bostr.2128s0049, Bostr.9638s0011, Bostr.23794s0376, Bostr.19424s0261, Bostr.30275s0013, Bostr.10273s0375, Bostr.7305s0006, Bostr.19424s1122, Bostr.22252s0110, Bostr.9638s0099, Bostr.2902s0174, Bostr.3640s0042, Bostr.0556s0659, Bostr.23794s0332, Bostr.28243s0032,
Bostr.20129s0168, Bostr.25219s0113, Bostr.19424s0463, Bostr.7867s1012, Bostr.13158s0007, Bostr.28625s0244, Bostr.23794s0228, Bostr.7867s0480, Bostr.7305s0050, Bostr.26527s0188, Bostr.10273s0285, Bostr.15697s0226, Bostr.25993s0492, Bostr.2983s0175, Bostr.2021s0066, Bostr.18606s0001, Bostr.13175s0002, Bostr.7867s0625, Bostr.10064s0038, Bostr.30275s0470, Bostr.21807s0001, Bostr.28625s0008, Bostr.3751s0001, Bostr.25570s0012, Bostr.26326s0018,
Bostr.11793s0031, Bostr.2983s0073, Bostr.3148s0030, Bostr.19424s0858, Bostr.7867s1326, Bostr.7903s0015, Bostr.30057s0008, Bostr.13129s0433, Bostr.19427s0037, Bostr.20505s0182, Bostr.25993s0199, Bostr.10040s0096, Bostr.23794s0273, Bostr.26959s0143, Bostr.13175s0084, Bostr.25219s0330, Bostr.9600s0004, Bostr.7867s0479, Bostr.25570s0001, Bostr.21554s0008, Bostr.13671s0319, Bostr.0556s0236, Bostr.7867s0791, Bostr.19424s0215, Bostr.28625s0279,
Bostr.22252s0109, Bostr.7867s1028, Bostr.10273s0156, Bostr.6758s0081, Bostr.26833s0603, Bostr.7867s0081, Bostr.19427s0003, Bostr.20903s0010, Bostr.25542s0040, Bostr.25993s0115, Bostr.0124s0056, Bostr.26833s0815, Bostr.26959s0305, Bostr.7128s0503, Bostr.3148s0090, Bostr.3288s0056, Bostr.3751s0031, Bostr.7867s1116, Bostr.29827s0197, Bostr.29827s0017, Bostr.0124s0011, Bostr.27991s0210, Bostr.23794s0300, Bostr.26833s0761, Bostr.2199s0030,
Bostr.13671s0167, Bostr.29827s0242, Bostr.10089s0029, Bostr.26833s0284, Bostr.0556s0223, Bostr.10273s0083, Bostr.7128s0555, Bostr.3148s0039, Bostr.23794s0356, Bostr.4824s0024, Bostr.0124s0040, Bostr.7867s0987, Bostr.13129s0486, Bostr.29827s0105, Bostr.0556s0696, Bostr.7128s0678, Bostr.25993s0211, Bostr.29827s0039, Bostr.26833s0609, Bostr.19424s0870, Bostr.7867s0615, Bostr.20910s0010, Bostr.7903s0006, Bostr.7867s0108, Bostr.15774s0194,
Bostr.28625s0063, Bostr.26527s0349, Bostr.7867s0925, Bostr.20129s0522, Bostr.25219s0154, Bostr.19424s0131, Bostr.8037s0002, Bostr.15697s0352, Bostr.13671s0376, Bostr.27895s0078, Bostr.25463s0174, Bostr.27895s0086, Bostr.19424s0623, Bostr.3288s0144, Bostr.0568s0257, Bostr.15697s0048, Bostr.15697s0312, Bostr.18473s0254, Bostr.0556s0169, Bostr.15530s0001, Bostr.0556s0534, Bostr.15697s0368, Bostr.18351s0006, Bostr.26527s0145, Bostr.18351s0230,
Bostr.26675s0433, Bostr.3288s0074, Bostr.6251s0169, Bostr.7365s0057, Bostr.13158s0066, Bostr.26833s0432, Bostr.6251s0124, Bostr.18351s0343, Bostr.0556s0396, Bostr.18473s0252, Bostr.13129s0192, Bostr.26959s0295, Bostr.25993s0497, Bostr.20505s0181, Bostr.25494s0042, Bostr.24513s0128, Bostr.5325s0044, Bostr.7867s0118, Bostr.10040s0246, Bostr.29044s0101, Bostr.7867s0902, Bostr.12659s0219, Bostr.22252s0229, Bostr.5325s0042, Bostr.2983s0096,
Bostr.13129s0230, Bostr.5325s0041, Bostr.25993s0577, Bostr.7867s0549, Bostr.2570s0221, Bostr.12659s0233, Bostr.3148s0096, Bostr.29514s0017, Bostr.7128s0501, Bostr.20910s0002, Bostr.9638s0118, Bostr.2902s0356, Bostr.19424s0504, Bostr.30373s0001, Bostr.7128s0247, Bostr.2128s0136, Bostr.19427s0045, Bostr.22252s0067, Bostr.11793s0077, Bostr.27991s0194, Bostr.22157s0057, Bostr.6864s0207, Bostr.7200s0093, Bostr.28243s0039, Bostr.13175s0092,
Bostr.23838s0001, Bostr.2902s0052, Bostr.19424s1099, Bostr.7867s0813, Bostr.29044s0073, Bostr.26833s0119, Bostr.2128s0072, Bostr.2128s0150, Bostr.7365s0055, Bostr.0697s0029, Bostr.0697s0155, Bostr.12645s0023, Bostr.18473s0209, Bostr.28243s0052, Bostr.7903s0158, Bostr.26833s0617, Bostr.15697s0047, Bostr.15654s0071, Bostr.12659s0234, Bostr.25463s0330, Bostr.14419s0048, Bostr.3288s0022, Bostr.10273s0054, Bostr.9345s0057, Bostr.3148s0197,
Bostr.13129s0049, Bostr.7867s1114, Bostr.19424s0680, Bostr.26833s0706, Bostr.27991s0167, Bostr.18351s0355, Bostr.25219s0300, Bostr.15774s0098, Bostr.22252s0211, Bostr.2902s0399, Bostr.26833s0798, Bostr.24513s0056, Bostr.10199s0126, Bostr.10273s0053, Bostr.9345s0016, Bostr.7867s1333, Bostr.13671s0014, Bostr.18351s0335, Bostr.11793s0102, Bostr.0568s0556, Bostr.28625s0135, Bostr.26833s0817, Bostr.7867s0454, Bostr.2128s0137, Bostr.7200s0155,
Bostr.25993s0301, Bostr.18351s0437, Bostr.26833s0963, Bostr.10273s0139, Bostr.0124s0143, Bostr.25993s0507, Bostr.26326s0084, Bostr.13158s0190, Bostr.2902s0186, Bostr.26959s0226, Bostr.24340s0020, Bostr.6864s0236, Bostr.3640s0021, Bostr.10689s0095, Bostr.26675s0076, Bostr.12659s0164, Bostr.15697s0189, Bostr.10273s0424, Bostr.0697s0022, Bostr.6251s0099, Bostr.10273s0479, Bostr.6758s0061, Bostr.3359s0028, Bostr.19424s0872, Bostr.18351s0051,
Bostr.7867s1111, Bostr.7867s1606, Bostr.23794s0442, Bostr.15697s0355, Bostr.25219s0035, Bostr.22252s0096, Bostr.15697s0192, Bostr.13671s0234, Bostr.7128s0684, Bostr.29514s0030, Bostr.30275s0081, Bostr.19001s0001, Bostr.26833s0978, Bostr.26833s0405, Bostr.19424s0238, Bostr.19424s0965, Bostr.3288s0125, Bostr.18351s0192, Bostr.15697s0301, Bostr.13129s0431, Bostr.1040s0009, Bostr.18975s0001, Bostr.15774s0071, Bostr.12659s0335, Bostr.23794s0559,
Bostr.6758s0084, Bostr.3288s0027, Bostr.10199s0034, Bostr.19424s0613, Bostr.29827s0071, Bostr.2570s0044, Bostr.13175s0003, Bostr.25463s0179, Bostr.19424s0358, Bostr.2902s0053, Bostr.26833s0697, Bostr.3148s0137, Bostr.20055s0016, Bostr.6864s0066, Bostr.19424s1041, Bostr.15774s0107, Bostr.13129s0296, Bostr.25219s0229, Bostr.10040s0175, Bostr.2021s0046, Bostr.7867s0500, Bostr.7867s0628, Bostr.7867s0985, Bostr.26959s0422, Bostr.18351s0242,
Bostr.19424s0287, Bostr.23794s0676, Bostr.7867s0991, Bostr.25993s0291, Bostr.25219s0073, Bostr.13129s0110, Bostr.25219s0301, Bostr.7867s1277, Bostr.25463s0127, Bostr.0556s0020, Bostr.3288s0017, Bostr.26959s0359, Bostr.25375s0039, Bostr.23794s0427, Bostr.28625s0077, Bostr.25993s0465, Bostr.5022s0076, Bostr.26833s0078, Bostr.4825s0017, Bostr.26959s0269, Bostr.15860s0001, Bostr.7867s0522, Bostr.1774s0040, Bostr.0556s0546, Bostr.7867s0481,
Bostr.2021s0106, Bostr.11793s0052, Bostr.30275s0436, Bostr.12722s0039, Bostr.26833s0271, Bostr.30057s0006, Bostr.3359s0113, Bostr.10199s0110, Bostr.0568s0103, Bostr.29044s0060, Bostr.19424s0661, Bostr.23794s0166, Bostr.5022s0007, Bostr.19046s0067, Bostr.13158s0330, Bostr.6251s0122, Bostr.19424s1128, Bostr.29223s0207, Bostr.22252s0243, Bostr.22252s0099, Bostr.2902s0135, Bostr.11568s0015, Bostr.19424s0655, Bostr.0124s0055, Bostr.15697s0337,
Bostr.7128s0513, Bostr.3148s0221, Bostr.2570s0105, Bostr.20903s0075, Bostr.3148s0029, Bostr.15697s0190, Bostr.13671s0397, Bostr.13671s0433, Bostr.0568s0007, Bostr.15774s0106, Bostr.0124s0123, Bostr.25463s0180, Bostr.29268s0011, Bostr.19424s1095, Bostr.0597s0112, Bostr.29223s0112, Bostr.7867s0126, Bostr.7128s0591, Bostr.0597s0128, Bostr.3640s0097, Bostr.19424s1067, Bostr.2570s0077, Bostr.6128s0002, Bostr.13129s0504, Bostr.2983s0061,
Bostr.28625s0147, Bostr.4485s0009, Bostr.15697s0179, Bostr.0556s0655, Bostr.7867s0951, Bostr.13671s0168, Bostr.18473s0182, Bostr.23794s0753, Bostr.28625s0254, Bostr.26833s0940, Bostr.30275s0427, Bostr.5022s0089, Bostr.7816s0001, Bostr.28794s0021, Bostr.2902s0383, Bostr.2618s0001, Bostr.22252s0375, Bostr.0556s0224, Bostr.0568s0119, Bostr.26833s0690, Bostr.25993s0015, Bostr.13175s0055, Bostr.23794s0807, Bostr.25494s0004, Bostr.3288s0135,
Bostr.26959s0087, Bostr.0124s0023, Bostr.26959s0208, Bostr.15774s0035, Bostr.13671s0162, Bostr.23794s0134, Bostr.25219s0202, Bostr.3359s0177, Bostr.7128s0066, Bostr.7867s0086, Bostr.19424s1096, Bostr.21132s0002, Bostr.7867s0512, Bostr.7200s0015, Bostr.7867s0372, Bostr.30275s0118, Bostr.20129s0292, Bostr.26527s0388, Bostr.7867s0909, Bostr.25993s0007, Bostr.13208s0041, Bostr.1460s0186, Bostr.2902s0344, Bostr.0124s0073, Bostr.0697s0003,
Bostr.5022s0016, Bostr.15654s0027, Bostr.6864s0017, Bostr.26833s0208, Bostr.20505s0012, Bostr.25570s0028, Bostr.23794s0120, Bostr.30275s0288, Bostr.11568s0034, Bostr.13671s0007, Bostr.27895s0105, Bostr.22252s0256, Bostr.29223s0206, Bostr.26326s0178, Bostr.13404s0012, Bostr.6864s0271, Bostr.26959s0413, Bostr.20055s0007, Bostr.0568s0110, Bostr.22157s0139, Bostr.18473s0107, Bostr.7305s0078, Bostr.19424s0564, Bostr.2983s0050, Bostr.12659s0034,
Bostr.27991s0025, Bostr.12659s0004, Bostr.20505s0145, Bostr.16335s0066, Bostr.22252s0237, Bostr.12659s0232, Bostr.29223s0197, Bostr.19424s0869, Bostr.13671s0159, Bostr.7867s0726, Bostr.9640s0001, Bostr.26527s0318, Bostr.13671s0311, Bostr.23794s0265, Bostr.18351s0079, Bostr.7867s0116, Bostr.3877s0030, Bostr.5763s0059, Bostr.9638s0097, Bostr.26959s0277, Bostr.5763s0003, Bostr.26959s0271, Bostr.15697s0155, Bostr.11793s0064, Bostr.3148s0087,
Bostr.3640s0176, Bostr.26833s0914, Bostr.18351s0220, Bostr.30275s0065, Bostr.0556s0120, Bostr.10040s0218, Bostr.9600s0002, Bostr.0568s0296, Bostr.7305s0003, Bostr.12302s0045, Bostr.17540s0001, Bostr.19424s0927, Bostr.5325s0052, Bostr.2021s0061, Bostr.7867s0243, Bostr.18351s0313, Bostr.13129s0399, Bostr.0124s0019, Bostr.25463s0076, Bostr.23794s0348, Bostr.19424s0652, Bostr.25849s0007, Bostr.0556s0105, Bostr.27895s0135, Bostr.26527s0234,
Bostr.26833s0289, Bostr.7867s1526, Bostr.10273s0200, Bostr.3148s0220, Bostr.6251s0158, Bostr.15697s0370, Bostr.19424s0524, Bostr.12645s0005, Bostr.3640s0060, Bostr.15774s0231, Bostr.13129s0491, Bostr.25463s0015, Bostr.13671s0430, Bostr.26527s0031, Bostr.23794s0367, Bostr.29827s0214, Bostr.10064s0076, Bostr.18473s0358, Bostr.29575s0001, Bostr.28794s0037, Bostr.6251s0090, Bostr.23794s0203, Bostr.15774s0299, Bostr.28625s0250, Bostr.13129s0366,
Bostr.2570s0175, Bostr.0568s0156, Bostr.3288s0126, Bostr.15697s0451, Bostr.15697s0249, Bostr.7305s0080, Bostr.0568s0083, Bostr.19424s1046, Bostr.2570s0347, Bostr.6758s0068, Bostr.12659s0052, Bostr.25993s0449, Bostr.7867s1349, Bostr.27895s0017, Bostr.2128s0131, Bostr.13129s0176, Bostr.20129s0101, Bostr.19424s1020, Bostr.3148s0222, Bostr.18473s0226, Bostr.9638s0041, Bostr.25219s0416, Bostr.26833s0185, Bostr.24513s0011, Bostr.15774s0348,
Bostr.7128s0413, Bostr.0597s0163, Bostr.2021s0126, Bostr.13671s0141, Bostr.0697s0061, Bostr.26675s0225, Bostr.9345s0064, Bostr.28625s0299, Bostr.29344s0006, Bostr.18351s0004, Bostr.5241s0001, Bostr.11793s0122, Bostr.3148s0151, Bostr.2570s0136, Bostr.10040s0281, Bostr.25219s0520, Bostr.0556s0186, Bostr.11214s0005, Bostr.10273s0084, Bostr.7903s0005, Bostr.9638s0096, Bostr.26675s0188, Bostr.0556s0507, Bostr.0697s0075, Bostr.2902s0074,
Bostr.30275s0251, Bostr.18351s0218, Bostr.23794s0409, Bostr.2128s0154, Bostr.3640s0049, Bostr.20129s0313, Bostr.7867s1466, Bostr.19424s1039, Bostr.25219s0032, Bostr.7867s1360, Bostr.0697s0034, Bostr.0697s0152, Bostr.0568s0527, Bostr.3148s0223, Bostr.0568s0226, Bostr.29044s0043, Bostr.27895s0014, Bostr.27895s0054, Bostr.7867s0317, Bostr.2902s0352, Bostr.0568s0104, Bostr.25463s0249, Bostr.15774s0312, Bostr.11793s0029, Bostr.13671s0165,
Bostr.7128s0511, Bostr.30275s0424, Bostr.27895s0111, Bostr.24399s0067, Bostr.7128s0577, Bostr.26527s0453, Bostr.30057s0100, Bostr.26833s0285, Bostr.2983s0137, Bostr.13404s0064, Bostr.12659s0393, Bostr.26527s0159, Bostr.25542s0091, Bostr.0556s0394, Bostr.10273s0165, Bostr.18351s0331, Bostr.12614s0001, Bostr.25463s0132, Bostr.19424s0643, Bostr.19424s0518, Bostr.30275s0181, Bostr.7867s0802, Bostr.19424s0839, Bostr.7867s0707, Bostr.2902s0303,
Bostr.26675s0204, Bostr.0568s0311, Bostr.7867s1162, Bostr.9345s0062, Bostr.19424s0352, Bostr.10089s0025, Bostr.10040s0037, Bostr.13158s0083, Bostr.18351s0109, Bostr.9600s0009, Bostr.27895s0055, Bostr.10273s0336, Bostr.3640s0035, Bostr.7128s0608, Bostr.19424s0664, Bostr.24340s0001, Bostr.24513s0150, Bostr.25993s0265, Bostr.7128s0202, Bostr.25463s0355, Bostr.0697s0028, Bostr.2128s0040, Bostr.0124s0067, Bostr.15697s0054, Bostr.12659s0317,
Bostr.29044s0079, Bostr.19424s0047, Bostr.10273s0284, Bostr.13158s0193, Bostr.15697s0077, Bostr.14547s0007, Bostr.10689s0002, Bostr.2128s0126, Bostr.13158s0210, Bostr.7128s0464, Bostr.7128s0659, Bostr.7128s0418, Bostr.10273s0028, Bostr.28625s0038, Bostr.1460s0167, Bostr.25219s0180, Bostr.9345s0006, Bostr.28625s0246, Bostr.6864s0232, Bostr.0597s0057, Bostr.7867s0636, Bostr.25542s0024, Bostr.20129s0326, Bostr.2392s0026, Bostr.12659s0298,
Bostr.11793s0083, Bostr.25542s0087, Bostr.29808s0003, Bostr.2902s0212, Bostr.26613s0002, Bostr.20129s0159, Bostr.6864s0077, Bostr.26675s0210, Bostr.28794s0020, Bostr.20129s0236, Bostr.7867s0339, Bostr.30275s0173, Bostr.25375s0040, Bostr.26833s0875, Bostr.25993s0186, Bostr.25371s0001, Bostr.28625s0198, Bostr.25219s0248, Bostr.10273s0205, Bostr.23794s0584, Bostr.3359s0109, Bostr.7867s0797, Bostr.2983s0189, Bostr.13129s0419, Bostr.10689s0092,
Bostr.26527s0442, Bostr.1460s0185, Bostr.26527s0193, Bostr.13671s0140, Bostr.20903s0063, Bostr.2570s0271, Bostr.23794s0287, Bostr.10199s0092, Bostr.0556s0301, Bostr.26326s0120, Bostr.20903s0191, Bostr.23794s0523, Bostr.26959s0311, Bostr.10689s0017, Bostr.18351s0175, Bostr.7128s0366, Bostr.18351s0301, Bostr.19424s0511, Bostr.2902s0214, Bostr.2570s0149, Bostr.25219s0085, Bostr.7867s1582, Bostr.22252s0147, Bostr.13129s0434, Bostr.25494s0019,
Bostr.2128s0084, Bostr.13671s0448, Bostr.22157s0026, Bostr.20903s0100, Bostr.0597s0159, Bostr.3288s0086, Bostr.25542s0166, Bostr.26527s0348, Bostr.3288s0047, Bostr.12659s0120, Bostr.26833s0856, Bostr.0597s0111, Bostr.3148s0020, Bostr.14547s0010, Bostr.23794s0750, Bostr.3288s0136, Bostr.3148s0251, Bostr.25542s0025, Bostr.25494s0012, Bostr.23794s0429, Bostr.23794s0702, Bostr.7792s0001, Bostr.2570s0087, Bostr.29044s0052, Bostr.19424s0346,
Bostr.10689s0121, Bostr.12659s0415, Bostr.25570s0002, Bostr.26833s0283, Bostr.20129s0137, Bostr.15697s0120, Bostr.29223s0159, Bostr.7867s1242, Bostr.26675s0078, Bostr.0597s0188, Bostr.23794s0682, Bostr.10040s0335, Bostr.20903s0048, Bostr.10199s0029, Bostr.0124s0043, Bostr.3359s0184, Bostr.26527s0160, Bostr.26833s0929, Bostr.22252s0261, Bostr.26675s0219, Bostr.6251s0049, Bostr.7867s0410, Bostr.26675s0270, Bostr.30275s0021, Bostr.7867s0969,
Bostr.26675s0144, Bostr.2128s0027, Bostr.26833s0480, Bostr.13129s0320, Bostr.0556s0377, Bostr.2618s0052, Bostr.19424s0935, Bostr.7867s1614, Bostr.5325s0069, Bostr.7128s0197, Bostr.12645s0029, Bostr.14419s0015, Bostr.26527s0324, Bostr.28625s0155, Bostr.7866s0001, Bostr.15774s0065, Bostr.2902s0103, Bostr.0556s0299, Bostr.29223s0031, Bostr.7867s0903, Bostr.7128s0062, Bostr.20129s0285, Bostr.26326s0097, Bostr.7867s1585, Bostr.26959s0209,
Bostr.27991s0120, Bostr.7256s0001, Bostr.25219s0505, Bostr.25375s0026, Bostr.7867s0128, Bostr.13671s0335, Bostr.10273s0331, Bostr.15654s0007, Bostr.18473s0151, Bostr.0568s0201, Bostr.7128s0011, Bostr.26527s0101, Bostr.28625s0283, Bostr.22820s0001, Bostr.26527s0216, Bostr.7128s0668, Bostr.19424s1017, Bostr.23794s0137, Bostr.13208s0046, Bostr.25219s0519, Bostr.18351s0267, Bostr.25993s0238, Bostr.18473s0093, Bostr.26833s0475, Bostr.27991s0168,
Bostr.25219s0066, Bostr.0556s0282, Bostr.26833s0731, Bostr.26527s0352, Bostr.2021s0079, Bostr.29827s0195, Bostr.5022s0101, Bostr.3288s0062, Bostr.26527s0286, Bostr.0556s0011, Bostr.7200s0007, Bostr.0556s0598, Bostr.12659s0271, Bostr.1460s0200, Bostr.6251s0120, Bostr.18351s0186, Bostr.25463s0166, Bostr.7903s0171, Bostr.20505s0072, Bostr.10689s0074, Bostr.7200s0021, Bostr.0568s0047, Bostr.19424s0048, Bostr.26527s0414, Bostr.25542s0038,
Bostr.5022s0148, Bostr.26833s0109, Bostr.20129s0349, Bostr.2983s0063, Bostr.19424s0243, Bostr.22252s0255, Bostr.26833s0226, Bostr.2902s0223, Bostr.20055s0020, Bostr.0556s0216, Bostr.7867s0040, Bostr.23794s0795, Bostr.25993s0112, Bostr.13208s0042, Bostr.8169s0023, Bostr.13129s0052, Bostr.6251s0018, Bostr.19424s0230, Bostr.5342s0024, Bostr.21554s0006, Bostr.7305s0081, Bostr.0556s0666, Bostr.10040s0159, Bostr.2902s0111, Bostr.19424s1119,
Bostr.23794s0094, Bostr.7903s0118, Bostr.8819s0190, Bostr.0568s0526, Bostr.2983s0025, Bostr.13671s0010, Bostr.19424s0699, Bostr.26959s0398, Bostr.9600s0010, Bostr.20129s0098, Bostr.0697s0001, Bostr.15697s0127, Bostr.26833s0435, Bostr.25570s0007, Bostr.26833s0091, Bostr.13129s0271, Bostr.25463s0098, Bostr.8169s0026, Bostr.2021s0070, Bostr.14419s0036, Bostr.27991s0211, Bostr.23794s0794, Bostr.12659s0018, Bostr.10273s0190, Bostr.0556s0415,
Bostr.26959s0135, Bostr.25219s0349, Bostr.25463s0206, Bostr.22157s0075, Bostr.20129s0008, Bostr.25494s0049, Bostr.20129s0345, Bostr.19424s0256, Bostr.15697s0023, Bostr.28625s0012, Bostr.26675s0011, Bostr.7128s0360, Bostr.7867s1460, Bostr.19424s0470, Bostr.10040s0072, Bostr.2128s0038, Bostr.25993s0341, Bostr.0697s0153, Bostr.19424s0011, Bostr.13158s0040, Bostr.15697s0327, Bostr.7128s0526, Bostr.2570s0220, Bostr.13671s0066, Bostr.25993s0489,
Bostr.10273s0209, Bostr.20505s0086, Bostr.19424s0491, Bostr.15697s0108, Bostr.30275s0380, Bostr.0556s0095, Bostr.0556s0061, Bostr.20129s0421, Bostr.10199s0150, Bostr.3288s0148, Bostr.7867s1485, Bostr.7128s0203, Bostr.15774s0140, Bostr.29827s0092, Bostr.25463s0150, Bostr.26833s0175, Bostr.2021s0105, Bostr.27991s0139, Bostr.13129s0123, Bostr.3640s0156, Bostr.23447s0002, Bostr.24399s0042, Bostr.23997s0005, Bostr.26675s0290, Bostr.26833s0180,
Bostr.7128s0279, Bostr.27991s0198, Bostr.9600s0015, Bostr.18351s0292, Bostr.6864s0045, Bostr.26833s0100, Bostr.7128s0153, Bostr.19424s0634, Bostr.19424s0286, Bostr.6864s0267, Bostr.10040s0176, Bostr.2021s0037, Bostr.29827s0021, Bostr.10273s0337, Bostr.10273s0109, Bostr.7128s0600, Bostr.6251s0128, Bostr.25993s0027, Bostr.7128s0370, Bostr.13671s0452, Bostr.5763s0077, Bostr.29827s0041, Bostr.3148s0114, Bostr.25993s0220, Bostr.14419s0069,
Bostr.20903s0181, Bostr.28625s0081, Bostr.13129s0420, Bostr.26833s0434, Bostr.19424s0997, Bostr.3053s0017, Bostr.7867s0446, Bostr.7867s0922, Bostr.23794s0511, Bostr.20903s0017, Bostr.22252s0095, Bostr.22157s0117, Bostr.26833s0334, Bostr.7128s0667, Bostr.26833s0096, Bostr.26675s0214, Bostr.25463s0044, Bostr.20505s0188, Bostr.7903s0159, Bostr.26959s0106, Bostr.19424s0757, Bostr.20055s0002, Bostr.26959s0101, Bostr.6758s0032, Bostr.7903s0170,
Bostr.26527s0466, Bostr.30275s0425, Bostr.7867s1205, Bostr.5325s0007, Bostr.20041s0003, Bostr.7867s1237, Bostr.20903s0125, Bostr.19424s0920, Bostr.7867s0085, Bostr.20129s0134, Bostr.23327s0001, Bostr.25463s0333, Bostr.0556s0615, Bostr.7867s0877, Bostr.7867s0177, Bostr.15697s0346, Bostr.1460s0169, Bostr.7128s0704, Bostr.30057s0071, Bostr.19424s0288, Bostr.0568s0200, Bostr.7128s0085, Bostr.19424s0385, Bostr.0556s0489, Bostr.29044s0074,
Bostr.13129s0240, Bostr.3640s0096, Bostr.23794s0303, Bostr.10273s0298, Bostr.4824s0057, Bostr.13158s0185, Bostr.10273s0199, Bostr.20129s0135, Bostr.23794s0001, Bostr.25993s0400, Bostr.3148s0095, Bostr.26833s0044, Bostr.26527s0127, Bostr.15697s0042, Bostr.0556s0019, Bostr.7305s0084, Bostr.20903s0074, Bostr.19424s0603, Bostr.2902s0307, Bostr.22252s0286, Bostr.20129s0260, Bostr.26833s0531, Bostr.1460s0093, Bostr.6864s0166, Bostr.8169s0030,
Bostr.20129s0012, Bostr.12659s0411, Bostr.26527s0401, Bostr.10040s0095, Bostr.10199s0134, Bostr.0124s0113, Bostr.22157s0166, Bostr.0556s0511, Bostr.26833s0964, Bostr.13671s0022, Bostr.2570s0153, Bostr.11774s0005, Bostr.25219s0240, Bostr.3877s0008, Bostr.7867s0609, Bostr.15774s0029, Bostr.19424s0902, Bostr.26833s0874, Bostr.25463s0393, Bostr.26833s0921, Bostr.25219s0395, Bostr.29827s0186, Bostr.30057s0007, Bostr.28625s0207, Bostr.6251s0039,
Bostr.2199s0009, Bostr.26326s0158, Bostr.10689s0084, Bostr.5763s0034, Bostr.29246s0023, Bostr.7867s0057, Bostr.15697s0078, Bostr.0556s0670, Bostr.13129s0238, Bostr.10040s0237, Bostr.18351s0197, Bostr.0556s0152, Bostr.0556s0497, Bostr.15774s0012, Bostr.6251s0021, Bostr.8819s0165, Bostr.13158s0118, Bostr.7867s1462, Bostr.2902s0302, Bostr.8169s0058, Bostr.10199s0085, Bostr.25219s0004, Bostr.7867s1078, Bostr.13671s0446, Bostr.26833s0647,
Bostr.22157s0164, Bostr.2902s0185, Bostr.12659s0270, Bostr.13671s0289, Bostr.13158s0122, Bostr.26527s0279, Bostr.26675s0197, Bostr.0124s0097, Bostr.0556s0048, Bostr.20505s0174, Bostr.22252s0343, Bostr.6864s0268, Bostr.0556s0414, Bostr.28625s0284, Bostr.26326s0083, Bostr.7128s0281, Bostr.28766s0001, Bostr.13158s0199, Bostr.25993s0580, Bostr.15774s0171, Bostr.26833s0696, Bostr.7867s0462, Bostr.23794s0532, Bostr.13671s0046, Bostr.10199s0013,
Bostr.7867s1175, Bostr.3288s0088, Bostr.18473s0371, Bostr.0556s0073, Bostr.18473s0278, Bostr.6864s0223, Bostr.26833s0223, Bostr.9638s0070, Bostr.6251s0077, Bostr.2902s0099, Bostr.29223s0001, Bostr.26833s0079, Bostr.25463s0250, Bostr.5325s0068, Bostr.13671s0008, Bostr.25993s0175, Bostr.10273s0271, Bostr.7867s0950, Bostr.7867s1455, Bostr.25993s0304, Bostr.26527s0408, Bostr.15774s0230, Bostr.0568s0240, Bostr.13129s0231, Bostr.10273s0247,
Bostr.26959s0330, Bostr.7903s0052, Bostr.13158s0049, Bostr.7867s0123, Bostr.20129s0173, Bostr.25219s0467, Bostr.2902s0206, Bostr.7128s0166, Bostr.7246s0001, Bostr.19424s1004, Bostr.25542s0145, Bostr.2902s0164, Bostr.7128s0400, Bostr.29223s0214, Bostr.3359s0013, Bostr.20332s0004, Bostr.23794s0075, Bostr.10273s0191, Bostr.27991s0122, Bostr.0556s0085, Bostr.10273s0206, Bostr.29223s0088, Bostr.23794s0345, Bostr.8819s0095, Bostr.2570s0243,
Bostr.26833s0618, Bostr.29827s0166, Bostr.10089s0028, Bostr.0568s0160, Bostr.0697s0074, Bostr.13671s0450, Bostr.13129s0174, Bostr.30275s0353, Bostr.13129s0028, Bostr.20505s0166, Bostr.10273s0401, Bostr.20129s0157, Bostr.0568s0194, Bostr.7867s0979, Bostr.13158s0200, Bostr.10273s0397, Bostr.26833s0327, Bostr.26527s0364, Bostr.3640s0037, Bostr.10040s0203, Bostr.7365s0009, Bostr.7128s0275, Bostr.3288s0127, Bostr.1460s0096, Bostr.0124s0115
